LPS core biosynthesis in Chromobacterium paludis

Class: Bacterial outer membrane biogenesis. Proteins placed by automatic annotation (unreviewed entries).

Member: lipid IVA 3-deoxy-D-manno-octulosonic acid transferase (EC 2.4.99.12). Genes: FYK34_17290 (A0A5C1DMA1)
  lipid IVA (E. coli) + CMP-3-deoxy-beta-D-manno-octulosonate = alpha-Kdo-(2->6)-lipid IVA (E. coli) + CMP + H(+) [RHEA:28066]
